KBase model GCF_000746585.1: Nicotinate and nicotinamide metabolism
Organism: Rickettsiales bacterium Ac37b
9 reactions and 5 genes.
The model file names no subsystems; reactions are grouped by the subsystem or pathway that their identifiers have in BiGG, VMH, KEGG or MetaCyc, so a group may be only a fragment of its pathway.

- NAD + NADPH <=> NADH + NADP in the cytosol. NADPH:NAD+ oxidoreductase (B-specific) (EC 1.6.1.1, 1.6.1.2, 1.6.1.3), encoded by NOVO_RS03105 or NOVO_RS03095. KEGG R00112.
- ATP + NAD <=> NADP + ADP + H+ in the cytosol. ATP:NAD+ 2'-phosphotransferase (EC 2.7.1.23), encoded by NOVO_RS08515. KEGG R00104.
- O2 + L-Aspartate => H2O2 + H+ + Iminoaspartate in the cytosol. L-aspartate:oxygen oxidoreductase (EC 1.4.3.16), no gene assigned. KEGG R00481.
- Glycerone-phosphate + Iminoaspartate => 2 H2O + Phosphate + Quinolinate in the cytosol. glycerone phosphate:iminosuccinate alkyltransferase (cyclizing) (EC 2.5.1.72), no gene assigned. KEGG R04292.
- H+ + PRPP + Quinolinate => CO2 + PPi + Nicotinate ribonucleotide in the cytosol. Nicotinate-nucleotide:pyrophosphate phosphoribosyltransferase (carboxylating) (EC 2.4.2.19), no gene assigned. KEGG R03348.
- NH3 + Nicotinate ribonucleotide => H2O + Nicotinamide ribonucleotide in the cytosol. Nicotinamide-D-ribonucleotide amidohydrolase (EC 3.5.1.42), no gene assigned. KEGG R02322.
- PPi + Nicotinamide ribonucleotide <=> PRPP + Nicotinamide in the cytosol. nicotinamide-D-ribonucleotide:diphosphate phospho-alpha-D-ribosyltransferase (EC 2.4.2.12), encoded by NOVO_RS02900. KEGG R01271.
- ATP + Nicotinamide ribonucleotide <=> NAD + PPi in the cytosol. ATP:nicotinamide-nucleotide adenylyltransferase (EC 2.7.7.1, 2.7.7.18), encoded by NOVO_RS02905. KEGG R00137.
- NH3 + Niacin => H2O + Nicotinamide in the cytosol. Nicotinamide amidohydrolase (EC 3.5.1.19, 3.5.1.4), no gene assigned. KEGG R01268.